# Cell cycle organisation > cytokinesis > phragmoplast microtubule organization > microtubule plus-end-tracking protein (EB1)

Organism: Daucus carota
Source: MapMan bin assignment (PLAZA 5.0)

Genes assigned to this bin (2):
- DCAR_025756
- DCAR_026043

Identifier: 13.4.3.1
Parent bin: Cell cycle organisation > cytokinesis > phragmoplast microtubule organization
